Organism: Streptomyces tirandamycinicus. Proteins placed by automatic annotation (unreviewed entries).

Sub-pathway: phosphatidylethanolamine from CDP-diacylglycerol
Step 2 of 2: phosphatidylserine decarboxylase (EC 4.1.1.65). Genes: psd (DDW44_26325, A0A2S1SZS2)
  a 1,2-diacyl-sn-glycero-3-phospho-L-serine + H(+) = a 1,2-diacyl-sn-glycero-3-phosphoethanolamine + CO2 [RHEA:20828]

Pathway: phosphatidylethanolamine biosynthesis (phospholipid metabolism) in Streptomyces tirandamycinicus.
